Glaesserella parasuis LHDR_HPS_1_2
==================================

Carbohydrate-active enzymes of this genome, by CAZy family (locus or protein name [GenBank protein]).
Taxonomy ID: 738
Lineage: cellular organisms; Bacteria; Pseudomonadati; Pseudomonadota; Gammaproteobacteria; Pasteurellales; Pasteurellaceae; Glaesserella
Glycoside Hydrolases (GH) in 16 proteins; GlycosylTransferases (GT) in 31 proteins; Carbohydrate Esterases (CE) in 2 proteins; Carbohydrate-Binding Modules (CBM) in 5 proteins

GH2 (1): I5Z97_03065 [QPN19519.1]
GH3 (1): I5Z97_06935 (NagZ) [QPN18328.1]
GH23 (3): I5Z97_05215 [QPN19891.1]; I5Z97_07855 (MltF) [QPN18488.1]; I5Z97_00740 (MltC) [QPN19150.1]
GH29 (1): I5Z97_10660 [QPN18957.1]
GH32 (1): I5Z97_08270 [QPN18555.1]
GH35 (1): I5Z97_04440 [QPN19754.1]
GH77 (1): I5Z97_04655 (MalQ) [QPN19792.1]
GH102 (1): I5Z97_06035 (MltA) [QPN18169.1]
GH103 (1): I5Z97_06090 [QPN20012.1]
GH108 (1): I5Z97_07975 [QPN18509.1]
GH165 (1): I5Z97_01015 (fragment) [QPN19187.1]
GHnc (1): I5Z97_09285 (MltG) [QPN18732.1]
GT2 (5): I5Z97_07070 [QPN18350.1]; I5Z97_03625 [QPN19614.1]; I5Z97_06900 [QPN18321.1]; I5Z97_02875 [QPN19486.1]; I5Z97_02870 [QPN19485.1]
GT4 (1): I5Z97_03650 [QPN19618.1]
GT5 (1): I5Z97_04890 (GlgA) [QPN19836.1]
GT8 (1): I5Z97_06905 [QPN18322.1]
GT9 (3): I5Z97_07110 [QPN18358.1]; I5Z97_01725 [QPN19304.1]; I5Z97_08810 (WaaF) [QPN18645.1]
GT19 (1): I5Z97_07165 (LpxB) [QPN18369.1]
GT25 (3): I5Z97_02860 [QPN19483.1]; I5Z97_06915 [QPN18324.1]; I5Z97_06910 [QPN18323.1]
GT26 (1): I5Z97_08995 (RffM) [QPN18680.1]
GT28 (1): I5Z97_04085 (MurG) [QPN19687.1]
GT30 (1): I5Z97_10190 (WaaA) [QPN18878.1]
GT32 (1): I5Z97_09160 [QPN18710.1]
GT35 (2): I5Z97_06125 [QPN18181.1]; I5Z97_03975 (GlgP) [QPN19668.1]
GT51 (3): I5Z97_04700 (MtgA) [QPN19800.1]; I5Z97_03250 [QPN19553.1]; I5Z97_09010 (MrcB) [QPN18683.1]
GT52 (1): I5Z97_02855 [QPN19482.1]
GT56 (1): I5Z97_09005 [QPN18682.1]
GT119 (2): I5Z97_01900 (RodA) [QPN19336.1]; I5Z97_04080 (FtsW) [QPN19686.1]
GT120 (1): I5Z97_09000 (WzyE) [QPN18681.1]
GT129 (1): I5Z97_02865 [QPN19484.1]
GTnc (1): I5Z97_03610 [QPN19611.1]
CE9 (1): I5Z97_09590 (NagA) [QPN18780.1]
CE11 (1): I5Z97_04115 (LpxC) [QPN19693.1]
CBM48+GH13 (2): I5Z97_04880 (GlgX) [QPN19834.1]; I5Z97_04875 (GlgB) [QPN19833.1]
CBM50 (3): I5Z97_09240 (NlpD) [QPN18726.1]; I5Z97_02830 [QPN19478.1]; I5Z97_09245 [QPN18727.1]